MapMan bin: Lipid metabolism > glycerolipid biosynthesis > phosphatidate > mitochondrial lysophosphatidate biosynthesis > glycerol-3-phosphate acyltransferase (GPAT1-3)
Species: Avicennia marina
Database: MapMan bin assignment (PLAZA 5.0)
Identifier: 5.2.1.3.1
Parent bin: Lipid metabolism > glycerolipid biosynthesis > phosphatidate > mitochondrial lysophosphatidate biosynthesis

Genes assigned to this bin (1):
- MSTRG.15044
